Cyanoamino acid metabolism - Blautia producta DSM 935
KEGG pathway bcoc00460
Organism: Blautia producta DSM 935 (Prokaryotes > Bacteria > Clostridia > Blautia)
Derived from the reference map by orthology, which does not show that the pathway is active here.
Class: Metabolism > Metabolism of other amino acids

Reactions
  Formamide => Ammonia. Formamide + H2O <=> Formate + Ammonia (R00524, EC 3.5.1.49). Catalysed by formamidase: amiF (BLCOC_50480).
  L-Aspartate => L-Asparagine. ATP + L-Aspartate + Ammonia <=> AMP + Diphosphate + L-Asparagine (R00483, EC 6.3.1.1). Catalysed by aspartate--ammonia ligase: asnA (BLCOC_08190).
  L-Asparagine => L-Aspartate. L-Asparagine + H2O <=> L-Aspartate + Ammonia (R00485, EC 3.5.1.1). Catalysed by L-asparaginase: ansA (BLCOC_04610).
  Dhurrin => (S)-4-Hydroxymandelonitrile. Dhurrin + H2O <=> (S)-4-Hydroxymandelonitrile + beta-D-Glucose (R10035, EC 3.2.1.21). Catalysed by beta-glucosidase: BLCOC_00380, BLCOC_08750, BLCOC_16150, nagZ_2 (BLCOC_19300), bglB (BLCOC_19900), BLCOC_24980, BLCOC_41410, BLCOC_47950, BLCOC_52880; beta-glucosidase: gghA (BLCOC_02750).
  Glycine <=> L-Serine. 5,10-Methylenetetrahydrofolate + Glycine + H2O <=> Tetrahydrofolate + L-Serine (R00945, EC 2.1.2.1). Catalysed by glycine hydroxymethyltransferase: glyA_1 (BLCOC_08080), glyA_2 (BLCOC_14360).
  Prunasin => Mandelonitrile. Prunasin + H2O <=> Mandelonitrile + D-Glucose (R02558, EC 3.2.1.21). Catalysed by beta-glucosidase: BLCOC_00380, BLCOC_08750, BLCOC_16150, nagZ_2, bglB, BLCOC_24980, BLCOC_41410, BLCOC_47950, BLCOC_52880; beta-glucosidase: gghA.
  Amygdalin => Prunasin. Prunasin + D-Glucose <=> Amygdalin + H2O (R02985, EC 3.2.1.21). Catalysed by beta-glucosidase: BLCOC_00380, BLCOC_08750, BLCOC_16150, nagZ_2, bglB, BLCOC_24980, BLCOC_41410, BLCOC_47950, BLCOC_52880; beta-glucosidase: gghA.
  Lotaustralin => (2R)-2-Hydroxy-2-methylbutanenitrile. Lotaustralin + H2O <=> (2R)-2-Hydroxy-2-methylbutanenitrile + beta-D-Glucose (R10039, EC 3.2.1.21). Catalysed by beta-glucosidase: BLCOC_00380, BLCOC_08750, BLCOC_16150, nagZ_2, bglB, BLCOC_24980, BLCOC_41410, BLCOC_47950, BLCOC_52880; beta-glucosidase: gghA.
  Linamarin => Acetone cyanohydrin. Linamarin + H2O <=> Acetone cyanohydrin + beta-D-Glucose (R10040, EC 3.2.1.21). Catalysed by beta-glucosidase: BLCOC_00380, BLCOC_08750, BLCOC_16150, nagZ_2, bglB, BLCOC_24980, BLCOC_41410, BLCOC_47950, BLCOC_52880; beta-glucosidase: gghA.
